L-lysine biosynthesis via DAP pathway in Aureobasidium melanogenum CBS 110374

Class: Amino-acid biosynthesis. Proteins placed by automatic annotation (unreviewed entries).

Sub-pathway: (S)-tetrahydrodipicolinate from L-aspartate
Step 2 of 4: aspartate-semialdehyde dehydrogenase (EC 1.2.1.11). Genes: M437DRAFT_84190 (A0A074WLA3)
  L-aspartate 4-semialdehyde + phosphate + NADP(+) = 4-phospho-L-aspartate + NADPH + H(+) [RHEA:24284]
